Exchange and demand reactions in Zygosaccharomyces rouxii
Subsystem of ecModel_batch_curated (Yeast-Species-GEMs, ec_Zygosaccharomyces_rouxii_GEM), a genome-scale metabolic model of Zygosaccharomyces rouxii. It holds 495 reactions.

Boundary reactions, extracellular, leaves the system: (1->3)-beta-D-glucan; (R)-carnitine; (R)-lactate; (R)-mevalonate; (R)-pantothenate; (R,R)-2,3-butanediol; (S)-3-methyl-2-oxopentanoate; (S)-lactate; (S)-malate; 1-(sn-glycero-3-phospho)-1D-myo-inositol; 1-acylglycerophosphocholine; 2'-deoxyadenosine; 2'-deoxyguanosine; 2'-deoxyinosine; 2'-deoxyuridine; 2-isopropylmalate; 2-methylbutanal; 2-methylbutanol; 2-methylbutyl acetate; 2-oxoglutarate; 2-phenylethanol; 3-methylbutanal; 4-aminobenzoate; 5-aminolevulinate; 5-formyltetrahydrofolic acid; 7,8-diaminononanoate; 8-amino-7-oxononanoate; 9H-xanthine; acetaldehyde; acetate; adenine; adenosine 3',5'-bismonophosphate; adenosine; allantoate; allantoin; trehalose; alpha-D-glucosamine 6-phosphate; ammonium; biotin; carbon dioxide; choline; citrate; cytidine; cytosine; D-arabinose; D-fructose; D-galactose; D-galacturonate; D-glucitol; D-mannose; D-ribose; D-xylose; decanoate; deoxycytidine; dTTP; episterol; ergosterol; ethanol; ethanolamine; ethyl acetate; fecosterol; FMN; folate; formate; fumarate; gamma-aminobutyrate; glutathione disulfide; glutathione; glycerol; L-glycine; glycolaldehyde; glyoxylate; guanine; guanosine; H+; hexadecanal; hypoxanthine; indol-3-ylacetaldehyde; inosine; iron(2+); isoamyl acetate; isoamylol; isobutanol; isobutyl acetate; isobutyraldehyde; L-alanine; L-arabinitol; L-arabinose; L-arginine; L-asparagine; L-aspartate; L-cysteine; L-glucitol; L-glutamate; L-glutamine; L-histidine; L-homoserine; L-isoleucine; L-leucine; L-lysine; L-methionine; L-phenylalanine; L-proline; L-serine; L-sorbose; L-threonine; L-tryptophan; L-tyrosine; L-valine; lanosterol; laurate; maltose; myo-inositol; N,N'-diformyldityrosine; nicotinate; NMN; octanoate; ornithine; oxaloacetate; palmitate; palmitoleate; pectin; phenethyl acetate; phenylacetaldehyde; phosphate; potassium; putrescine; pyridoxine; pyruvate; riboflavin; S-adenosyl-L-methionine; S-methyl-L-methionine; sn-glycero-3-phosphocholine; sodium; spermidine; spermine; stearate; succinate; sucrose; sulphate; sulphite; taurine; TDP; thiamine; TMP; thymidine; tryptophol; uracil; urea; uridine.

Boundary reactions, extracellular, leaves the system: H2O; xanthosine; xylitol; zymosterol; 14-demethyllanosterol; ergosta-5,7,22,24(28)-tetraen-3beta-ol; butyrate; hexanoate; oleate; myristate; raffinose; melibiose; cysteamine; methanol; Ala-Gly; 3-oxalomalate(3-); 6-O-alpha-D-glucopyranosyl-D-fructofuranose; 5-dehydro-D-gluconate; D-tagatose; turanose; D-glucose 6-phosphate; alpha-maltotriose; D-glucose 1-phosphate; methyl alpha-D-glucopyranoside; D-Glucosamine; glycerone; Ala-Gln; Ala-Leu; Gly-Gln; Ala-His; Gly-Asn; Ala-Glu; Gly-Met; Ala-Asp; Gly-Glu; Ala-Thr; Met-Ala; L-citrulline; 2-aminobutanoate; choline phosphate; glycerol 1-phosphate; 2-phospho-D-glyceric acid; GMP; 3-phospho-serine; O-phosphonatooxy-D-serine(2-); diphosphate; triphosphate; phosphoenolpyruvate; N(omega)-phospho-L-arginine; carbamoyl phosphate; O-phosphoethanolamine; cysteamine S-phosphate; guanosine 2'-monophosphate; glycerol 2-phosphate(2-); 3'-GMP; 2-phosphoglycolate; 6-phospho-D-gluconate; D-mannose 6-phosphate; 2',3'-cyclic GMP; O(4)-phospho-L-tyrosine; O-phospho-L-threonine; 3-phosphonato-D-glycerate(3-); adenosine 2'-phosphate; 3'-AMP; 2',3'-cyclic AMP; D-mannose 1-phosphate; AMP; N(alpha)-acetyl-L-methionine; L-Methionine S-oxide; 3-sulfino-L-alanine; N-acetyl-L-cysteine; L-cysteate; 2-hydroxyethane-1-sulfonate; acetoacetate; N-acetyl-L-glutamate; UMP; CMP; thymidine 5'-monophosphate; thymidine 3'-monophosphate; cytidine 2'-phosphate; uridine 2'-phosphate; 3'-UMP; 2',3'-cyclic CMP; 2',3'-cyclic UMP; chloride; Cu2(+); Mn(2+); Zn(2+); Mg(2+); Ca(2+).

Boundary reactions, extracellular, closed by default: bicarbonate; D-glucose; oxygen; (1->3)-beta-D-glucan; (R)-carnitine; (R)-lactate; (R)-mevalonate; (R)-pantothenate; (R,R)-2,3-butanediol; (S)-3-methyl-2-oxopentanoate; (S)-lactate; (S)-malate; 1-(sn-glycero-3-phospho)-1D-myo-inositol; 1-acylglycerophosphocholine; 2'-deoxyadenosine; 2'-deoxyguanosine; 2'-deoxyinosine; 2'-deoxyuridine; 2-isopropylmalate; 2-methylbutanal; 2-methylbutanol; 2-methylbutyl acetate; 2-oxoglutarate; 2-phenylethanol; 3-methylbutanal; 4-aminobenzoate; 5-aminolevulinate; 5-formyltetrahydrofolic acid; 7,8-diaminononanoate; 8-amino-7-oxononanoate; 9H-xanthine; acetaldehyde; acetate; adenine; adenosine 3',5'-bismonophosphate; adenosine; allantoate; allantoin; trehalose; alpha-D-glucosamine 6-phosphate; bicarbonate; biotin; carbon dioxide; choline; citrate; cytidine; cytosine; D-arabinose; D-fructose; D-galactose; D-galacturonate; D-glucitol; D-mannose; D-ribose; D-xylose; decanoate; deoxycytidine; dTTP; episterol; ergosterol; ethanol; ethanolamine; ethyl acetate; fecosterol; FMN; folate; formate; fumarate; gamma-aminobutyrate; glutathione disulfide; glutathione; glycerol; L-glycine; glycolaldehyde; glyoxylate; guanine; guanosine; hexadecanal; hypoxanthine; indol-3-ylacetaldehyde; inosine; isoamyl acetate; isoamylol; isobutanol; isobutyl acetate; isobutyraldehyde; L-alanine; L-arabinitol; L-arabinose; L-arginine; L-asparagine; L-aspartate; L-cysteine; L-glucitol; L-glutamate; L-glutamine; L-histidine; L-homoserine; L-isoleucine; L-leucine; L-lysine; L-methionine; L-phenylalanine; L-proline; L-serine; L-sorbose; L-threonine; L-tryptophan; L-tyrosine; L-valine; lanosterol; laurate; maltose; myo-inositol; N,N'-diformyldityrosine; nicotinate; NMN; octanoate; ornithine; oxaloacetate; palmitate; palmitoleate; pectin; phenethyl acetate; phenylacetaldehyde; putrescine; pyridoxine; pyruvate; riboflavin; S-adenosyl-L-methionine; S-methyl-L-methionine; sn-glycero-3-phosphocholine; spermidine; spermine; stearate; succinate; sucrose; sulphite; taurine; TDP; thiamine; TMP; thymidine; tryptophol; uracil; urea; uridine; xanthosine; xylitol; zymosterol.

Boundary reactions, extracellular, closed by default: 14-demethyllanosterol; ergosta-5,7,22,24(28)-tetraen-3beta-ol; butyrate; hexanoate; oleate; myristate; raffinose; melibiose; cysteamine; methanol; Ala-Gly; 3-oxalomalate(3-); 6-O-alpha-D-glucopyranosyl-D-fructofuranose; 5-dehydro-D-gluconate; D-tagatose; turanose; D-glucose 6-phosphate; alpha-maltotriose; D-glucose 1-phosphate; methyl alpha-D-glucopyranoside; D-Glucosamine; glycerone; Ala-Gln; Ala-Leu; Gly-Gln; Ala-His; Gly-Asn; Ala-Glu; Gly-Met; Ala-Asp; Gly-Glu; Ala-Thr; Met-Ala; L-citrulline; 2-aminobutanoate; choline phosphate; glycerol 1-phosphate; 2-phospho-D-glyceric acid; GMP; 3-phospho-serine; O-phosphonatooxy-D-serine(2-); diphosphate; triphosphate; phosphoenolpyruvate; N(omega)-phospho-L-arginine; carbamoyl phosphate; O-phosphoethanolamine; cysteamine S-phosphate; guanosine 2'-monophosphate; glycerol 2-phosphate(2-); 3'-GMP; 2-phosphoglycolate; 6-phospho-D-gluconate; D-mannose 6-phosphate; 2',3'-cyclic GMP; O(4)-phospho-L-tyrosine; O-phospho-L-threonine; 3-phosphonato-D-glycerate(3-); adenosine 2'-phosphate; 3'-AMP; 2',3'-cyclic AMP; D-mannose 1-phosphate; AMP; N(alpha)-acetyl-L-methionine; L-Methionine S-oxide; 3-sulfino-L-alanine; N-acetyl-L-cysteine; L-cysteate; 2-hydroxyethane-1-sulfonate; acetoacetate; N-acetyl-L-glutamate; UMP; CMP; thymidine 5'-monophosphate; thymidine 3'-monophosphate; cytidine 2'-phosphate; uridine 2'-phosphate; 3'-UMP; 2',3'-cyclic CMP; 2',3'-cyclic UMP.

Boundary reactions, cytoplasm, leaves the system: biomass.

Boundary reactions, cytoplasm, closed by default: lipid backbone; lipid chain; biomass; lipid backbone; lipid chain; cofactor.

Boundary reactions, cytoplasm, enters the system: cofactor; prot_pool.

Boundary reactions, extracellular, enters the system: ammonium; D-glucose; H+; iron(2+); oxygen; phosphate; potassium; sodium; sulphate; H2O; chloride; Cu2(+); Mn(2+); Zn(2+); Mg(2+); Ca(2+).